Carnitine metabolism in Alteribacillus bidgolensis

Class: Amine and polyamine metabolism. Proteins placed by automatic annotation (unreviewed entries).

Member: carnitine 3-dehydrogenase (EC 1.1.1.108). Genes: SAMN05216352_10574 (A0A1G8I7J3)
  carnitine + NAD(+) = 3-dehydrocarnitine + NADH + H(+) [RHEA:19265]
